D-gluconate degradation in Formicarius rufipectus

Class: Carbohydrate acid metabolism. Proteins placed by automatic annotation (unreviewed entries).

Member: gluconokinase (EC 2.7.1.12). Genes: Idnk (FORRUF_R14505, A0A7L0NJP3)
  D-gluconate + ATP = 6-phospho-D-gluconate + ADP + H(+) [RHEA:19433]
